Organism: Streptomyces calidiresistens. Proteins placed by automatic annotation (unreviewed entries).

Other members. Genes: pafA (FOE67_05570, A0A7W3XVS0)

Pathway: protein pupylation (protein modification) in Streptomyces calidiresistens.
